Organism: Pseudofulvimonas gallinarii. Proteins placed by automatic annotation (unreviewed entries).

Sub-pathway: dUMP from dCTP (dUTP route)
Step 1 of 2: dCTP deaminase (EC 3.5.4.13). Genes: dcd (EDC25_101204, A0A4V3UUM7)
  dCTP + H2O + H(+) = dUTP + NH4(+) [RHEA:22680]
Step 2 of 2: dUTP diphosphatase (EC 3.6.1.23). Genes: dut (EDC25_1088, A0A4R3LEK8)
  dUTP + H2O = dUMP + diphosphate + H(+) [RHEA:10248]

Pathway: dUMP biosynthesis (pyrimidine metabolism) in Pseudofulvimonas gallinarii.
